Organism: Streptosporangium subroseum. Proteins placed by automatic annotation (unreviewed entries).

Member: ribonucleoside-diphosphate reductase (EC 1.17.4.1). Genes: SAMN05216276_1007217 (A0A239DM02), SAMN05216276_1007216 (A0A239DP22)
  a 2'-deoxyribonucleoside 5'-diphosphate + [thioredoxin]-disulfide + H2O = a ribonucleoside 5'-diphosphate + [thioredoxin]-dithiol [RHEA:23252]

Pathway: DNA replication (genetic information processing) in Streptosporangium subroseum.
